Target: Hnf1b
Organism: Mus musculus (translated from human by orthology)
Identifier: P27889
Protein name: Hepatocyte nuclear factor 1-beta

Regulation collected from pathway and interaction resources:
- Pcbd1 (Pterin-4-alpha-carbinolamine dehydratase) activates Hnf1b [HINT, HuRI, IntAct, SIGNOR, SPIKE; PMID 33961781, 20211142, 32296183, 24204001, 1465414, 18418350, 8444860]
- Hif1a (Hypoxia-inducible factor 1-alpha) regulates transcription of Hnf1b [HTRIdb; PMID 19828020]
- Onecut1 (Hepatocyte nuclear factor 6) induces transcription of Hnf1b [ExTRI, KEGG; PMID 11934848]
- Rbpj (Recombining binding protein suppressor of hairless) induces transcription of Hnf1b [TFactS; PMID 15226394]
- Transcription factors without a cited paper, each regulates transcription of Hnf1b: Pou2f1 [JASPAR, RegNetwork, TRED, DoRothEA confidence C]
- Binding partners, no direction known: Crebbp [HPRD, SPIKE; PMID 15509593]